Organism: Pseudoduganella dura. Proteins placed by automatic annotation (unreviewed entries).

Sub-pathway: malonyl-CoA from acetyl-CoA
Step 1 of 1: biotin carboxylase (EC 6.3.4.14). Genes: accC (GJV26_17705, A0A6I3XI79)
  N(6)-biotinyl-L-lysyl-[protein] + hydrogencarbonate + ATP = N(6)-carboxybiotinyl-L-lysyl-[protein] + ADP + phosphate + H(+) [RHEA:13501]
Step 1 of 1: acetyl-CoA carboxytransferase (EC 2.1.3.15). Genes: accA (GJV26_03375, A0A6I3XBQ3), accD (GJV26_20775, A0A6I3XK02)
  N(6)-carboxybiotinyl-L-lysyl-[protein] + acetyl-CoA = N(6)-biotinyl-L-lysyl-[protein] + malonyl-CoA [RHEA:54728]

Pathway: malonyl-CoA biosynthesis (lipid metabolism) in Pseudoduganella dura.
